Organism: Phyllostachys edulis
Source: MapMan bin assignment (PLAZA 5.0)

Genes assigned to this bin (18):
PH02Gene18532, PH02Gene29322, PH02Gene39681, PH02Gene25549, PH02Gene03202, PH02Gene32457, PH02Gene35510, PH02Gene02845, PH02Gene23282, PH02Gene14035, PH02Gene35355, PH02Gene11378, PH02Gene20422, PH02Gene02031, PH02Gene42827, PH02Gene08231, PH02Gene19468, PH02Gene19765

MapMan bin: RNA biosynthesis > transcriptional regulation > C2C2 transcription factor superfamily > transcription factor (BBX-DBB)
Identifier: 15.5.1.1
Parent bin: RNA biosynthesis > transcriptional regulation > C2C2 transcription factor superfamily
